Glycolysis in Trabulsiella odontotermitis TBY01

Genome GCF_030053895.1 (Gammaproteobacteria); 14 of 18 orthologous groups present.

- Glk, Glucokinase (COG0837; EC 2.7.1.2): QMG90_RS07085 (WP_283283156.1, 321 aa)
- Pgi, Glucose-6-phosphate isomerase (COG0166; EC 5.3.1.9): QMG90_RS20565 (WP_283281537.1, 549 aa)
- OxdD, Oxalate decarboxylase/archaeal phosphoglucose isomerase (COG2140; EC 5.3.1.9): QMG90_RS18085 (WP_283281026.1, 256 aa), QMG90_RS18090 (WP_283281027.1, 187 aa)
- PfkA, 6-phosphofructokinase, ATP- or PPi-dependent (COG0205; EC 2.7.1.11;EC 2.7.1.90): QMG90_RS21580 (WP_054180918.1, 320 aa)
- RbsK, 6-phosphofructokinase, ribokinase family (COG0524; EC 2.7.1.11): QMG90_RS00145 (WP_283282032.1, 307 aa), QMG90_RS00685 (WP_283282224.1, 313 aa), QMG90_RS00825 (WP_283282268.1, 309 aa), QMG90_RS02015 (WP_283282508.1, 319 aa), QMG90_RS02045 (WP_283282514.1, 319 aa), QMG90_RS04770 (WP_283282810.1, 282 aa), QMG90_RS04990 (WP_283282846.1, 298 aa), QMG90_RS14045 (WP_283280253.1, 321 aa), QMG90_RS16115 (WP_283280646.1, 434 aa), QMG90_RS21885 (WP_283281940.1, 309 aa)
- Fba, Fructose bisphosphate aldolase, class II (COG0191; EC 4.1.2.13): QMG90_RS02025 (WP_283282510.1, 284 aa), QMG90_RS04560 (WP_283282778.1, 359 aa), QMG90_RS18930 (WP_283281226.1, 292 aa)
- FbaB, Fructose bisphosphate aldolase, class IA (COG1830; EC 4.1.2.13): QMG90_RS14030 (WP_283280250.1, 350 aa), QMG90_RS18655 (WP_283281159.1, 295 aa)
- TpiA, Triosephosphate isomerase (COG0149; EC 5.3.1.1): QMG90_RS00255 (WP_283282075.1, 255 aa), QMG90_RS21445 (WP_283281781.1, 261 aa)
- GapA, Glyceraldehyde-3-phosphate dehydrogenase (COG0057; EC 1.2.1.12): QMG90_RS04550 (WP_283282776.1, 339 aa), QMG90_RS10055 (WP_054178552.1, 331 aa), QMG90_RS10815 (WP_283283801.1, 333 aa), QMG90_RS12450 (WP_283279939.1, 336 aa)
- Pgk, 3-phosphoglycerate kinase (COG0126; EC 2.7.2.3): QMG90_RS04555 (WP_283282777.1, 387 aa)
- GpmA, Phosphoglycerate mutase, BPG-dependent (COG0588; EC 5.4.2.11): QMG90_RS14660 (WP_283280364.1, 250 aa)
- GpmI, Phosphoglycerate mutase, BPG-independent (COG0696; EC 5.4.2.12): QMG90_RS00465 (WP_283282145.1, 515 aa)
- Eno, Enolase (COG0148; EC 4.2.1.11): QMG90_RS05465 (WP_283282926.1, 432 aa)
- PykF, Pyruvate kinase (COG0469; EC 2.7.1.40): QMG90_RS11975 (WP_283279841.1, 470 aa), QMG90_RS12880 (WP_283280030.1, 480 aa)
Not found in this genome: Hxk (COG5026), Pfk2 (COG4809), Fba1 (COG3588), ApgM (COG3635)
